A KEGG organism pathway
Organism: Wolffia australiana (Eukaryotes > Plants > Monocots > Alismatales)
The steps and any description are KEGG's general ones. This genome's genes are matched to them by orthology.
Only part of this genome's gene assignments is listed here.

[Reaction sequence 1]
1) UDP-glucose => UDP-glucuronate. UDP-glucose + H2O + 2 NAD+ <=> UDP-glucuronate + 2 NADH + 2 H+ (R00286, EC 1.1.1.22). Catalysed by UDPglucose 6-dehydrogenase: LOC144702178 (144702178), LOC144711896 (144711896).
2) UDP-glucuronate <=> UDP-D-galacturonate (R01385, EC 5.1.3.6). Catalysed by UDP-glucuronate 4-epimerase: GAE1 (144713227).

[Further reactions]
beta-L-Galactose 1-phosphate => L-Galactose. beta-L-Galactose 1-phosphate + H2O <=> L-Galactose + Orthophosphate (R07674, EC 3.1.3.93). Catalysed by inositol-phosphate phosphatase / L-galactose 1-phosphate phosphatase: VTC4 (144702050).
Monodehydroascorbate => Ascorbate. NAD+ + 2 Ascorbate <=> NADH + 2 Monodehydroascorbate + H+ (R00095, EC 1.6.5.4). Catalysed by monodehydroascorbate reductase (NADH): LOC144716198 (144716198).
Ascorbate => Monodehydroascorbate. 2 Ascorbate + Hydrogen peroxide <=> 2 Monodehydroascorbate + 2 H2O (R09540, EC 1.11.1.11). Catalysed by L-ascorbate peroxidase: LOC144702202 (144702202), LOC144710323 (144710323), TAPX (144716037).

Name of this pathway: Ascorbate and aldarate metabolism - Wolffia australiana
KEGG pathway wau00053
Class: Metabolism > Carbohydrate metabolism

[Modules complete in this genome]
UDP-GlcA/GalA biosynthesis, UDP-Glc => UDP-GlcA => UDP-GalA (M00999)
